Propanoate metabolism - Methanobacterium formicicum BRM9
KEGG pathway mfc00640
Organism: Methanobacterium formicicum BRM9 (Prokaryotes > Archaea > Methanobacteriota > Methanobacterium)
Genes are placed on KEGG's reference pathway by orthology. The organism may not use every step.
Class: Metabolism > Carbohydrate metabolism

[Reactions]
* Propanoyl-CoA <=> Propionyladenylate. Propionyladenylate + CoA <=> AMP + Propanoyl-CoA (R00926, EC 6.2.1.1). Catalysed by acetyl-CoA synthetase: acsA1 (BRM9_0010), acsA2 (BRM9_0697), acsA3 (BRM9_1256), acsA4 (BRM9_2126).
* Propionyladenylate <=> Propanoate. ATP + Propanoate <=> Diphosphate + Propionyladenylate (R01354, EC 6.2.1.1). Catalysed by acetyl-CoA synthetase: acsA1, acsA2, acsA3, acsA4.
* Propanoate <=> Propanoyl-CoA. ATP + Propanoate + CoA <=> ADP + Orthophosphate + Propanoyl-CoA (R00920, EC 6.2.1.13). Catalysed by acetate---CoA ligase (ADP-forming): acs (BRM9_0434).
* Propanoyl-CoA => 2-Oxobutanoate. 2 Oxidized ferredoxin + 2-Oxobutanoate + CoA <=> 2 Reduced ferredoxin + Propanoyl-CoA + CO2 + 2 H+ (R01199, EC 1.2.7.1). Catalysed by pyruvate ferredoxin oxidoreductase alpha subunit: porA (BRM9_0771); pyruvate ferredoxin oxidoreductase beta subunit: porB (BRM9_0772); pyruvate ferredoxin oxidoreductase delta subunit: porD (BRM9_0770); pyruvate ferredoxin oxidoreductase gamma subunit: porC (BRM9_0769).
* Enzyme N6-(dihydrolipoyl)lysine => Enzyme N6-(lipoyl)lysine. Enzyme N6-(dihydrolipoyl)lysine + NAD+ <=> Enzyme N6-(lipoyl)lysine + NADH + H+ (R07618, EC 1.8.1.4). Catalysed by dihydrolipoyl dehydrogenase: BRM9_2003.
* Succinate <=> Succinyl-CoA. ATP + Succinate + CoA <=> ADP + Orthophosphate + Succinyl-CoA (R00405, EC 6.2.1.5). Catalysed by succinyl-CoA synthetase alpha subunit: sucD (BRM9_0581); succinyl-CoA synthetase beta subunit: sucC (BRM9_2081).

[Compounds on the reference map, across all species]
Acetyl-CoA; Oxaloacetate; Succinate; Thiamin diphosphate; Malonyl-CoA; Succinyl-CoA; beta-Alanine; Propanoyl-CoA; 2-Oxobutanoate; Glycerone phosphate; Propanoate; (S)-Lactate; 3-Oxopropanoate; (S)-Lactaldehyde; Propanal; Acrylic acid; Methylglyoxal; Propane-1,2-diol; (S)-Methylmalonyl-CoA; Propynoate; Lactoyl-CoA; Propenoyl-CoA; 3-Hydroxypropanoate; (R)-Methylmalonyl-CoA; Methylmalonate; 2-Methylcitrate; beta-Alanyl-CoA; Propanoyl phosphate; (Z)-But-2-ene-1,2,3-tricarboxylate; (2S,3R)-3-Hydroxybutane-1,2,3-tricarboxylate; Hydroxyacetone; 3-Hydroxypropionyl-CoA; Propane-1-ol; Propionyladenylate; 2-Hydroxybutanoic acid; 3-Oxopropionyl-CoA; (S)-Methylmalonate semialdehyde; Enzyme N6-(lipoyl)lysine; Enzyme N6-(dihydrolipoyl)lysine; 2-(alpha-Hydroxypropyl)thiamine diphosphate; Enzyme N6-(S-propyldihydrolipoyl)lysine; 2-Methyl-trans-aconitate

[Related pathways]
* Glycolysis / Gluconeogenesis; Citrate cycle (TCA cycle); Glycine, serine and threonine metabolism; Cysteine and methionine metabolism; Valine, leucine and isoleucine degradation; beta-Alanine metabolism; Pyruvate metabolism; C5-Branched dibasic acid metabolism; Pantothenate and CoA biosynthesis
